Glycine biosynthesis in Methanococcoides methylutens MM1

Class: Amino-acid biosynthesis. Proteins placed by automatic annotation (unreviewed entries).

Sub-pathway: glycine from L-serine
Step 1 of 1: glycine hydroxymethyltransferase (EC 2.1.2.1). Genes: glyA (MCMEM_0064, A0A0E3SQ80)
  (6R)-5,10-methylene-5,6,7,8-tetrahydrofolate + glycine + H2O = (6S)-5,6,7,8-tetrahydrofolate + L-serine [RHEA:15481]
